S-adenosyl-L-methionine biosynthesis in Aspergillus aculeatus ATCC 16872

Class: Amino-acid biosynthesis. Proteins placed by automatic annotation (unreviewed entries).

Sub-pathway: S-adenosyl-L-methionine from L-methionine
Step 1 of 1: methionine adenosyltransferase (EC 2.5.1.6). Genes: ASPACDRAFT_42950 (A0A1L9WW21)
  L-methionine + ATP + H2O = S-adenosyl-L-methionine + phosphate + diphosphate [RHEA:21080]

Not placed at a step:
Other members. Genes: ASPACDRAFT_78089 (A0A1L9WVI6)
